Clusters of the STRING functional association network
Organism: Arachis hypogaea

Mixed, incl. Ras GTPase-activating protein-binding protein, and GSKIP domain superfamily: A0A444WUQ2, Ahy_B09g095673, Ahy_B09g095822, Ahy_B09g096952, Ahy_B09g098279, Ahy_B08g089737, Ahy_B08g091233, Ahy_B08g091744, Ahy_B06g081852, Ahy_B06g083775, Ahy_B05g078265, Ahy_B05g079655, Ahy_B03g062490, Ahy_B03g062715, Ahy_B03g067523, Ahy_B02g058804, Ahy_B01g051368, Ahy_B01g056636, Ahy_A09g042990, Ahy_A09g045516, Ahy_A09g045735, Ahy_A08g037683, Ahy_A08g040321, Ahy_A08g041092, Ahy_A07g031546, Ahy_A06g027802, Ahy_A03g010828, Ahy_A03g011041, Ahy_A03g016051, Ahy_A02g009351, Ahy_A01g003927
Ras GTPase-activating protein-binding protein, and GSKIP domain superfamily: A0A444WUQ2, Ahy_B09g095673, Ahy_B09g095822, Ahy_B09g096952, Ahy_B09g098279, Ahy_B08g089737, Ahy_B08g091233, Ahy_B06g081852, Ahy_B03g062490, Ahy_B03g062715, Ahy_B03g067523, Ahy_B02g058804, Ahy_B01g056636, Ahy_A09g042990, Ahy_A09g045516, Ahy_A09g045735, Ahy_A08g037683, Ahy_A08g040321, Ahy_A08g041092, Ahy_A07g031546, Ahy_A06g027802, Ahy_A03g010828, Ahy_A03g011041, Ahy_A03g016051, Ahy_A02g009351
Ras GTPase-activating protein-binding protein, and GSKIP domain: Ahy_B09g095673, Ahy_B09g095822, Ahy_B09g098279, Ahy_B08g089737, Ahy_B08g091233, Ahy_B06g081852, Ahy_B03g062490, Ahy_B03g062715, Ahy_B03g067523, Ahy_B02g058804, Ahy_A09g042990, Ahy_A09g045516, Ahy_A09g045735, Ahy_A08g040321, Ahy_A06g027802, Ahy_A03g010828, Ahy_A03g011041, Ahy_A03g016051, Ahy_A02g009351
Ras GTPase-activating protein-binding protein, and AD domain: Ahy_B09g095673, Ahy_B09g095822, Ahy_B06g081852, Ahy_B03g062490, Ahy_B03g062715, Ahy_B03g067523, Ahy_A09g045516, Ahy_A09g045735, Ahy_A06g027802, Ahy_A03g010828, Ahy_A03g011041, Ahy_A03g016051, Ahy_A02g009351
Ras GTPase-activating protein-binding protein, and Ubiquitin carboxyl-terminal hydrolase: Ahy_B09g095673, Ahy_B03g067523, Ahy_A06g027802, Ahy_A03g010828, Ahy_A03g016051, Ahy_A02g009351
AD domain, and LsmAD domain: Ahy_B09g095822, Ahy_B03g062490, Ahy_B03g062715, Ahy_A09g045516, Ahy_A03g011041
Bromodomain adjacent to zinc finger domain protein 1A, and La-type HTH domain: Ahy_B06g079803, Ahy_A10g051338, Ahy_A08g037801, Ahy_A07g034727, Ahy_A07g035097, Ahy_A06g026201
Mixed, incl. LARP1-like, DM15 repeat, and Thg1 C terminal domain: Ahy_B07g087617, Ahy_B07g088413, Ahy_B04g071113, Ahy_B03g067809, Ahy_A07g031547, Ahy_A04g019073, Ahy_A03g016281
Mixed, incl. Lysin motif, and PB1 domain: Ahy_B10g101250, Ahy_B04g073746, Ahy_B01g055100, Ahy_A09g045625, Ahy_A08g038433, Ahy_A07g035820
N-Glycan biosynthesis: Ahy_B09g095334, Ahy_B09g096335, Ahy_B09g100069, Ahy_B08g089459, Ahy_B08g090801, Ahy_B07g086887, Ahy_B07g088088, Ahy_B06g080532, Ahy_B06g081786, Ahy_B06g081924, Ahy_B06g081926, Ahy_B06g081922, Ahy_B06g084614, Ahy_B05g074386, Ahy_B04g069046, Ahy_B03g061827, Ahy_A03g013642, Ahy_B03g065768, Ahy_B03g066568, Ahy_B03g067769, Ahy_B03g068147, Ahy_B02g058663, Ahy_B02g060676, Ahy_B01g052485, Ahy_B01g054368, Ahy_B01g055574, Ahy_A09g041478, Ahy_A09g042289, Ahy_A09g044855, Ahy_A09g046006, Ahy_A08g037775, Ahy_A07g031847, Ahy_A07g031792, Ahy_A07g034738, Ahy_A07g034914, Ahy_A07g035860, Ahy_A07g035848, Ahy_A07g035849, Ahy_A07g035908, Ahy_A06g027030, Ahy_A06g027778, Ahy_A06g029562, Ahy_A06g030074, Ahy_A04g017159, Ahy_A04g020632, Ahy_A04g021497, Ahy_A03g010177, Ahy_A03g014182, Ahy_A03g014772, Ahy_A03g014830, Ahy_A03g016265, Ahy_A02g007353, Ahy_A02g009127, Ahy_A01g001045, Ahy_A01g001611
Oligosaccharyltransferase complex, and Translocon-associated protein beta (TRAPB): Ahy_B09g100069, Ahy_B08g089459, Ahy_B06g084614, Ahy_B05g074386, Ahy_B04g069046, Ahy_B03g061827, Ahy_B03g065768, Ahy_B03g066568, Ahy_B03g067769, Ahy_B03g068147, Ahy_B02g058663, Ahy_B02g060676, Ahy_B01g054368, Ahy_B01g055574, Ahy_A09g041478, Ahy_A09g042289, Ahy_A08g037775, Ahy_A07g031847, Ahy_A07g034914, Ahy_A06g027778, Ahy_A06g029562, Ahy_A04g020632, Ahy_A03g010177, Ahy_A03g014182, Ahy_A03g014830, Ahy_A03g016265, Ahy_A02g009127, Ahy_A01g001045, Ahy_A01g001611
Oligosaccharyltransferase complex, and Oligosaccharyl transferase activity: Ahy_B09g100069, Ahy_B05g074386, Ahy_B04g069046, Ahy_B03g061827, Ahy_B02g060676, Ahy_B01g054368, Ahy_B01g055574, Ahy_A09g041478, Ahy_A09g042289, Ahy_A08g037775, Ahy_A03g014830, Ahy_A01g001045
Oligosaccharyltransferase complex: Ahy_B04g069046, Ahy_B01g054368, Ahy_B01g055574, Ahy_A09g042289, Ahy_A08g037775
Oligosaccharyltransferase complex: Ahy_B09g100069, Ahy_B05g074386, Ahy_A09g041478, Ahy_A03g014830, Ahy_A01g001045
Oligosaccharyltransferase complex, and Translocon-associated protein beta (TRAPB): Ahy_B08g089459, Ahy_B06g084614, Ahy_B03g065768, Ahy_B03g067769, Ahy_B03g068147, Ahy_A07g031847, Ahy_A07g034914, Ahy_A06g029562, Ahy_A04g020632, Ahy_A03g014182, Ahy_A03g016265, Ahy_A02g009127, Ahy_A01g001611
Oligosaccharyltransferase complex: Ahy_B03g065768, Ahy_B03g068147, Ahy_A07g031847, Ahy_A07g034914, Ahy_A02g009127, Ahy_A01g001611
Dolichol-phosphate-mannose synthase complex, and Glycosyl transferase, ALG6/ALG8: Ahy_B09g095334, Ahy_B09g096335, Ahy_B08g090801, Ahy_B07g086887, Ahy_B07g088088, Ahy_B06g080532, Ahy_B06g081924, Ahy_B06g081926, Ahy_B06g081922, Ahy_A09g044855, Ahy_A09g046006, Ahy_A07g031792, Ahy_A07g034738, Ahy_A07g035860, Ahy_A07g035848, Ahy_A07g035849, Ahy_A07g035908, Ahy_A06g027030, Ahy_A06g030074, Ahy_A04g017159, Ahy_A04g021497, Ahy_A03g014772, Ahy_A02g007353
Glycosyl transferase, ALG6/ALG8, and Protein mannosylation: Ahy_B09g095334, Ahy_B07g086887, Ahy_B07g088088, Ahy_B06g080532, Ahy_B06g081924, Ahy_B06g081926, Ahy_B06g081922, Ahy_A09g044855, Ahy_A09g046006, Ahy_A07g031792, Ahy_A07g035860, Ahy_A07g035848, Ahy_A07g035849, Ahy_A06g027030, Ahy_A04g017159, Ahy_A04g021497, Ahy_A03g014772, Ahy_A02g007353
Mixed, incl. Protein mannosylation, and ALG3 protein: Ahy_B09g095334, Ahy_B07g086887, Ahy_B07g088088, Ahy_B06g080532, Ahy_B06g081924, Ahy_A09g044855, Ahy_A09g046006, Ahy_A07g035848, Ahy_A06g027030, Ahy_A04g017159, Ahy_A03g014772, Ahy_A02g007353
Mixed, incl. ALG3 protein, and DIE2/ALG10 family: Ahy_B09g095334, Ahy_B06g080532, Ahy_B06g081924, Ahy_A07g035848, Ahy_A04g017159, Ahy_A02g007353
Mixed, incl. Protein translocase SecE domain superfamily, and STE20-related kinase adapter protein alpha/beta-like: A0A444WPR0, Ahy_B10g103467, Ahy_B10g105289, Ahy_B09g097333, Ahy_B08g089155, Ahy_B08g092432, Ahy_B08g094199, Ahy_B08g094382, Ahy_B07g088156, Ahy_B07g088158, Ahy_B07g088899, Ahy_B06g082208, Ahy_B06g083400, Ahy_B05g074540, Ahy_B04g069257, Ahy_B04g069616, Ahy_B03g065195, Ahy_B03g068377, Ahy_B03g068667, Ahy_B01g051953, Ahy_B01g054482, Ahy_B01g056919, Ahy_A09g043870, Ahy_A09g044563, Ahy_A08g041025, Ahy_A07g030978, Ahy_A07g031050, Ahy_A07g031738, Ahy_A07g034312, Ahy_A07g035224, Ahy_A06g029322, Ahy_A04g021394, Ahy_A04g021648, Ahy_A03g010159, Ahy_A03g012272, Ahy_A03g013632, Ahy_A03g016735, Ahy_A03g017049, Ahy_A02g006517, Ahy_A01g000703
Mixed, incl. Protein translocase SEC61 complex, gamma subunit, and Respirasome Complex Assembly Factor 1: Ahy_B10g105289, Ahy_B08g089155, Ahy_B08g092432, Ahy_B08g094199, Ahy_B07g088158, Ahy_B06g083400, Ahy_B04g069257, Ahy_B03g068377, Ahy_B03g068667, Ahy_B01g056919, Ahy_A08g041025, Ahy_A07g030978, Ahy_A07g031738, Ahy_A07g034312, Ahy_A07g035224, Ahy_A06g029322, Ahy_A04g021394, Ahy_A03g012272, Ahy_A03g016735, Ahy_A03g017049, Ahy_A02g006517
Mostly uncharacterized, incl. Syntaxin 6, N-terminal, and EGF-type aspartate/asparagine hydroxylation site: Ahy_B10g100382, Ahy_B10g103704, Ahy_B08g089282, Ahy_B08g094264, Ahy_B06g085822, Ahy_B06g085923, Ahy_B06g085959, Ahy_B05g078660, Ahy_B04g069921, Ahy_B04g072276, Ahy_B03g063560, Ahy_B03g066198, Ahy_B03g067492, Ahy_B01g052756, Ahy_B01g055032, Ahy_A10g047473, Ahy_A10g049073, Ahy_A09g041634, Ahy_A09g043994, Ahy_A09g046547, Ahy_A08g040947, Ahy_A06g030388, Ahy_A06g030599, Ahy_A06g030596, Ahy_A06g030850, Ahy_A06g030851, Ahy_A05g024943, Ahy_A04g017476, Ahy_A01g002122
Mixed, incl. Respirasome Complex Assembly Factor 1, and Endoplasmic reticulum calcium ion homeostasis: Ahy_B10g105289, Ahy_B08g094199, Ahy_B07g088158, Ahy_B06g083400, Ahy_B04g069257, Ahy_B03g068377, Ahy_B03g068667, Ahy_A08g041025, Ahy_A07g030978, Ahy_A07g034312, Ahy_A06g029322, Ahy_A04g021394, Ahy_A03g016735, Ahy_A03g017049, Ahy_A02g006517
Mixed, incl. Endoplasmic reticulum calcium ion homeostasis, and Nicalin: Ahy_B10g105289, Ahy_B06g083400, Ahy_B04g069257, Ahy_B03g068377, Ahy_B03g068667, Ahy_A07g034312, Ahy_A06g029322, Ahy_A04g021394, Ahy_A03g016735, Ahy_A03g017049
Endoplasmic reticulum calcium ion homeostasis, and Nicalin: Ahy_B10g105289, Ahy_B04g069257, Ahy_A07g034312, Ahy_A06g029322, Ahy_A03g017049
Mixed, incl. Syntaxin 6, N-terminal, and Receptor-like kinase WAK-like: Ahy_B08g094264, Ahy_B06g085923, Ahy_B05g078660, Ahy_B04g069921, Ahy_B03g063560, Ahy_B03g067492, Ahy_B01g055032, Ahy_A10g047473, Ahy_A09g046547, Ahy_A08g040947, Ahy_A06g030388, Ahy_A06g030599, Ahy_A06g030850, Ahy_A06g030851, Ahy_A05g024943, Ahy_A04g017476, Ahy_A01g002122
Mostly uncharacterized, incl. Syntaxin 6, N-terminal, and EGF-type aspartate/asparagine hydroxylation site: Ahy_B08g094264, Ahy_B06g085923, Ahy_B05g078660, Ahy_B03g067492, Ahy_B01g055032, Ahy_A10g047473, Ahy_A08g040947, Ahy_A06g030388, Ahy_A06g030599, Ahy_A06g030850, Ahy_A05g024943
Mixed, incl. Syntaxin 6, N-terminal, and EGF-type aspartate/asparagine hydroxylation site: Ahy_B08g094264, Ahy_B03g067492, Ahy_B01g055032, Ahy_A06g030388, Ahy_A06g030850, Ahy_A05g024943
Mixed, incl. Sec62/Sec63 complex, and STE20-related kinase adapter protein alpha/beta-like: Ahy_B10g103467, Ahy_B08g094382, Ahy_B05g074540, Ahy_B03g065195, Ahy_B01g051953, Ahy_B01g054482, Ahy_A09g043870, Ahy_A09g044563, Ahy_A07g031050, Ahy_A03g013632, Ahy_A01g000703
Sec62/Sec63 complex, and STE20-related kinase adapter protein alpha/beta-like: Ahy_B10g103467, Ahy_B03g065195, Ahy_B01g051953, Ahy_A09g043870, Ahy_A03g013632
Peptidase S26, and Signal peptidase complex: Ahy_B09g094716, Ahy_B08g091504, Ahy_B08g091925, CYN, Ahy_B07g088656, Ahy_B04g071536, Ahy_B04g071691, Ahy_B04g072981, Ahy_B03g061824, Ahy_B03g066002, Ahy_B03g068692, Ahy_B02g058613, Ahy_B01g052265, Ahy_A07g031314, Ahy_A07g031522, CYN-2, CYN-3, Ahy_A07g033769, Ahy_A07g036890, Ahy_A07g037023, Ahy_A07g037381, Ahy_A06g027416, Ahy_A06g030467, Ahy_A05g024699, Ahy_A04g018597, Ahy_A04g019263, Ahy_A03g014392, Ahy_A02g005509, Ahy_A02g009087
Signal peptidase complex, and Peptidase S26A, signal peptidase I: Ahy_B09g094716, CYN, Ahy_B07g088656, Ahy_B04g071691, Ahy_B04g072981, Ahy_B03g061824, Ahy_B03g066002, Ahy_B03g068692, Ahy_B02g058613, Ahy_A07g031314, CYN-2, CYN-3, Ahy_A07g033769, Ahy_A07g037381, Ahy_A06g027416, Ahy_A06g030467, Ahy_A04g018597, Ahy_A04g019263, Ahy_A03g014392
Signal peptidase complex, and Cyanate hydratase: Ahy_B09g094716, CYN, Ahy_B07g088656, Ahy_B03g061824, Ahy_B03g066002, Ahy_A07g031314, CYN-2, CYN-3, Ahy_A07g033769, Ahy_A07g037381, Ahy_A06g027416, Ahy_A06g030467, Ahy_A04g018597, Ahy_A03g014392
Peptidase S26A, signal peptidase I, serine active site, and Cyanate hydratase: Ahy_B03g061824, CYN-2, Ahy_A07g033769, Ahy_A06g027416, Ahy_A03g014392
Mixed, incl. Peptidase S26B, and Peptidase S26A, signal peptidase I, lysine active site: CYN, Ahy_B07g088656, Ahy_B03g066002, Ahy_A07g037381, Ahy_A04g018597
Sec13/Seh1 family, and Protein processing involved in protein targeting to mitochondrion: Ahy_B08g091504, Ahy_B04g071536, Ahy_B01g052265, Ahy_A07g031522, Ahy_A07g037023, Ahy_A05g024699
EMC complex: A0A444WP81, Ahy_B10g102320, Ahy_B10g104920, Ahy_B08g089320, Ahy_B07g088843, Ahy_B06g081183, Ahy_B06g082437, Ahy_B06g085750, Ahy_B04g070081, Ahy_B04g073637, Ahy_A10g048168, Ahy_A08g038850, Ahy_A08g040930, Ahy_A07g031131, Ahy_A07g032764, Ahy_A07g033144, Ahy_A06g027494, Ahy_A06g028579, Ahy_A06g030615, Ahy_A04g017983
EMC complex: A0A444WP81, Ahy_B10g102320, Ahy_B10g104920, Ahy_B08g089320, Ahy_B04g073637, Ahy_A07g031131, Ahy_A07g032764, Ahy_A07g033144, Ahy_A06g027494, Ahy_A06g028579, Ahy_A06g030615
EMC complex: A0A444WP81, Ahy_B10g104920, Ahy_A07g033144, Ahy_A06g027494, Ahy_A06g030615
